UDP-alpha-D-glucuronate biosynthesis in Metallibacterium scheffleri

Class: Nucleotide-sugar biosynthesis. Proteins placed by automatic annotation (unreviewed entries).

Sub-pathway: UDP-alpha-D-glucuronate from UDP-alpha-D-glucose
Step 1 of 1: UDP-glucose 6-dehydrogenase (EC 1.1.1.22). Genes: B1806_09035 (A0A4S3KNC8)
  UDP-alpha-D-glucose + 2 NAD(+) + H2O = UDP-alpha-D-glucuronate + 2 NADH + 3 H(+) [RHEA:23596]
